sjapgem S.japonica carotenoid curated: CDP-diacylglycerol biosynthesis III
Organism: Saccharina japonica
3 reactions and 19 genes.

1. acyl-[acp]:1-acyl-sn-glycerol-3-phosphate 2-O-acyltransferase (1-ACYLGLYCEROL-3-P-ACYLTRANSFER-RXN)
   an acyl-[acyl-carrier protein] + a 1-acyl-sn-glycerol 3-phosphate -> a 1,2-diacyl-sn-glycerol 3-phosphate + a holo-[acyl-carrier protein]  (cytosol)
   Genes: (SJ13801) or (SJ08831) or (SJ01857) or (SJ20565) or (SJ18009) or (SJ13643) or (SJ15136) or (SJ09888) or (SJ10647) or (SJ13501)

2. CTP:phosphatidate cytidyltransferase (CDPDIGLYSYN-RXN)
   CTP + a 1,2-diacyl-sn-glycerol 3-phosphate + H+ -> a CDP-diacylglycerol + diphosphate  (cytosol)
   Genes: (SJ12798) or (SJ21593) or (SJ20423) or (SJ12148) or (SJ07612) or (SJ18082) or (SJ03624)

3. glycerol-3-phosphate dehydrogenase (GLYC3PDEHYDROGBIOSYN-RXN)
   H+ + glycerone phosphate + NAD(P)H -> sn-glycerol 3-phosphate + NAD(P)+  (cytosol)
   Genes: (SJ16475) or (SJ00878)